Purine biosynthesis in Eggerthella lenta DSM 2243

Genome GCF_000024265.1 (Actinomycetota); 14 of 20 orthologous groups present.

- PurF, Glutamine phosphoribosylpyrophosphate amidotransferase (COG0034; EC 2.4.2.14): ELEN_RS03620 (WP_015760116.1, 500 aa), ELEN_RS03785 (WP_015760135.1, 475 aa)
  5-phospho-beta-D-ribosylamine + L-glutamate + diphosphate = 5-phospho-alpha-D-ribose 1-diphosphate + L-glutamine + H2O
- PurD, Phosphoribosylamine-glycine ligase (COG0151; EC 6.3.4.13): ELEN_RS00200 (WP_009305615.1, 430 aa)
  5-phospho-beta-D-ribosylamine + glycine + ATP = N(1)-(5-phospho-beta-D-ribosyl)glycinamide + ADP + phosphate + H(+)
- PurN, Folate-dependent phosphoribosylglycinamide formyltransferase (COG0299; EC 2.1.2.2): ELEN_RS03630 (WP_009306440.1, 206 aa)
  N(1)-(5-phospho-beta-D-ribosyl)glycinamide + (6R)-10-formyltetrahydrofolate = N(2)-formyl-N(1)-(5-phospho-beta-D-ribosyl)glycinamide + (6S)-5,6,7,8-tetrahydrofolate + H(+)
- PurL1, Phosphoribosylformylglycinamidine (FGAM) synthase, synthetase domain (COG0046; EC 6.3.5.3): ELEN_RS01355 (WP_015759901.1, 1238 aa)
  N(2)-formyl-N(1)-(5-phospho-beta-D-ribosyl)glycinamide + L-glutamine + ATP + H2O = 2-formamido-N(1)-(5-O-phospho-beta-D-ribosyl)acetamidine + L-glutamate + ADP + phosphate + H(+)
- PurL2, Phosphoribosylformylglycinamidine (FGAM) synthase, glutamine amidotransferase domain (COG0047; EC 6.3.5.3): ELEN_RS01355 (WP_015759901.1, 1238 aa)
  N(2)-formyl-N(1)-(5-phospho-beta-D-ribosyl)glycinamide + L-glutamine + ATP + H2O = 2-formamido-N(1)-(5-O-phospho-beta-D-ribosyl)acetamidine + L-glutamate + ADP + phosphate + H(+)
- PurM, Phosphoribosylaminoimidazole (AIR) synthetase (COG0150; EC 6.3.3.1): ELEN_RS03625 (WP_009306441.1, 383 aa)
  2-formamido-N(1)-(5-O-phospho-beta-D-ribosyl)acetamidine + ATP = 5-amino-1-(5-phospho-beta-D-ribosyl)imidazole + ADP + phosphate + H(+)
- PurE, Phosphoribosylcarboxyaminoimidazole (NCAIR) mutase (COG0041; EC 5.4.99.18): ELEN_RS00295 (WP_009305633.1, 156 aa)
  5-carboxyamino-1-(5-phospho-D-ribosyl)imidazole + H(+) = 5-amino-1-(5-phospho-D-ribosyl)imidazole-4-carboxylate
- PurC, Phosphoribosylaminoimidazole-succinocarboxamide (SAICAR) synthase (COG0152; EC 6.3.2.6): ELEN_RS01345 (WP_009305832.1, 292 aa)
  5-amino-1-(5-phospho-D-ribosyl)imidazole-4-carboxylate + L-aspartate + ATP = (2S)-2-[5-amino-1-(5-phospho-beta-D-ribosyl)imidazole-4-carboxamido]succinate + ADP + phosphate + 2 H(+)
- PurB, Adenylosuccinate lyase (COG0015; EC 4.3.2.2): ELEN_RS01325 (WP_009305828.1, 447 aa)
  (1) N(6)-(1,2-dicarboxyethyl)-AMP = fumarate + AMP. (2) (2S)-2-[5-amino-1-(5-phospho-beta-D-ribosyl)imidazole-4-carboxamido]succinate = 5-amino-1-(5-phospho-beta-D-ribosyl)imidazole-4-carboxamide + fumarate
- PurH, Phosphoribosylaminoimidazolecarboxamide formyltransferase (AICAR transformylase) (COG0138; EC 2.1.2.3): ELEN_RS03640 (WP_009306438.1, 524 aa)
  (6R)-10-formyltetrahydrofolate + 5-amino-1-(5-phospho-beta-D-ribosyl)imidazole-4-carboxamide = 5-formamido-1-(5-phospho-D-ribosyl)imidazole-4-carboxamide + (6S)-5,6,7,8-tetrahydrofolate
- PurA, Adenylosuccinate synthase (COG0104; EC 6.3.4.4): ELEN_RS00195 (WP_009305614.1, 438 aa)
  IMP + L-aspartate + GTP = N(6)-(1,2-dicarboxyethyl)-AMP + GDP + phosphate + 2 H(+)
- GuaB, IMP dehydrogenase/GMP reductase (COG0516; EC 1.1.1.205): ELEN_RS02060 (WP_009306016.1, 506 aa)
  IMP + NAD(+) + H2O = XMP + NADH + H(+)
- GuaA1, GMP synthase, glutamine amidotransferase domain (COG0518; EC 6.3.5.2): ELEN_RS04695 (WP_015760297.1, 535 aa)
  XMP + L-glutamine + ATP + H2O = GMP + L-glutamate + AMP + diphosphate + 2 H(+)
- GuaA2, GMP synthase, PP-ATPase domain/subunit (COG0519; EC 6.3.5.2): ELEN_RS04695 (WP_015760297.1, 535 aa), ELEN_RS07655 (WP_015760623.1, 327 aa)
  XMP + L-glutamine + ATP + H2O = GMP + L-glutamate + AMP + diphosphate + 2 H(+)
Not found in this genome: PurT (COG0027), PurU (COG0788), PurS (COG1828), PurK (COG0026), PurP (COG1759), PurO (COG3363)
